EMBL GEMs Sphingobacterium psychroaquaticum DSM 22418: Aromatic Compound degradation
Organism: Sphingobacterium psychroaquaticum DSM 22418
3 reactions.
The model file names no subsystems; reactions are grouped by the subsystem or pathway that their identifiers have in BiGG, VMH, KEGG or MetaCyc, so a group may be only a fragment of its pathway.

1. Benzoylsuccinyl-CoA thiolase
   CoA + 4 H+ + O-Succinylbenzoyl-CoA ⇌ Succinyl-CoA + Benzoyl-CoA  (cytosol)

2. Succinyl:benzoate CoA transferase
   4 H+ + Succinyl-CoA + Benzoate ⇌ Succinate + Benzoyl-CoA  (cytosol)

3. P-cresol methylhydroxylase / 4-hydroxybenzyl alcohol dehydrogenase(membrane bound, enzyme)
   Menaquinone 8 [cytosol] + 4-Hydroxy-benzyl alcohol [periplasm] → Menaquinol 8 [cytosol] + 4-Hydroxybenzaldehyde [periplasm]